ADP-L-glycero-beta-D-manno-heptose biosynthesis in Pseudideonella sakaiensis

Class: Nucleotide-sugar biosynthesis. Proteins placed by automatic annotation (unreviewed entries).

Sub-pathway: ADP-L-glycero-beta-D-manno-heptose from D-glycero-beta-D-manno-heptose 7-phosphate
Step 4 of 4: ADP-glyceromanno-heptose 6-epimerase (EC 5.1.3.20). Genes: hldD (ISF6_0053, A0A0K8NT93)
  ADP-D-glycero-beta-D-manno-heptose = ADP-L-glycero-beta-D-manno-heptose [RHEA:17577]
